Organism: Succiniclasticum ruminis DSM 9236. Proteins placed by automatic annotation (unreviewed entries).

Sub-pathway: FAD from FMN
Step 1 of 1: FAD synthase (EC 2.7.7.2); riboflavin kinase (EC 2.7.1.26). Genes: SAMN05216245_10288 (A0A1I1Y8M8)
  FMN + ATP + H(+) = FAD + diphosphate [RHEA:17237]
  riboflavin + ATP = FMN + ADP + H(+) [RHEA:14357]

Pathway: FAD biosynthesis (cofactor biosynthesis) in Succiniclasticum ruminis DSM 9236.
